LPS O-antigen biosynthesis in Alteromonas mediterranea DE

Class: Bacterial outer membrane biogenesis. Proteins placed by automatic annotation (unreviewed entries).

Member: dTDP-4-dehydrorhamnose reductase (EC 1.1.1.133). Genes: MADE_1013805 (F2GAG1)
  dTDP-beta-L-rhamnose + NADP(+) = dTDP-4-dehydro-beta-L-rhamnose + NADPH + H(+) [RHEA:21796]
Member: UDP-N-acetylglucosamine--undecaprenyl-phosphate N-acetylglucosaminephosphotransferase (EC 2.7.8.33). Genes: wecA (MADE_1004850, F2GBW5)
  di-trans,octa-cis-undecaprenyl phosphate + UDP-N-acetyl-alpha-D-glucosamine = N-acetyl-alpha-D-glucosaminyl-di-trans,octa-cis-undecaprenyl diphosphate + UMP [RHEA:28090]
